MapMan bin: Nucleotide metabolism > purines > catabolism
Species: Chenopodium quinoa
Database: MapMan bin assignment (PLAZA 5.0)
Identifier: 6.1.5
Parent bin: Nucleotide metabolism > purines
Child terms with annotated genes: Nucleotide metabolism > purines > catabolism > 5'-nucleotidase (2); Nucleotide metabolism > purines > catabolism > ureidoglycolate amidohydrolase (2); Nucleotide metabolism > purines > catabolism > guanosine deaminase (GSDA) (4); Nucleotide metabolism > purines > catabolism > NSH1-NSH2 nucleoside hydrolase heterodimer (4); Nucleotide metabolism > purines > catabolism > xanthine dehydrogenase (XDH) (3); Nucleotide metabolism > purines > catabolism > urate oxidase (UOX) (2); Nucleotide metabolism > purines > catabolism > S-allantoin synthase (TTL) (2); Nucleotide metabolism > purines > catabolism > allantoinase (2); Nucleotide metabolism > purines > catabolism > allantoate amidohydrolase (AAH) (2); Nucleotide metabolism > purines > catabolism > ureidoglycine aminohydrolase (2)

Nucleotide metabolism > purines > catabolism > 5'-nucleotidase (2):
AUR62043706, LOC110724435

Nucleotide metabolism > purines > catabolism > ureidoglycolate amidohydrolase (2):
LOC110689320, LOC110717654

Nucleotide metabolism > purines > catabolism > guanosine deaminase (GSDA) (4):
- AUR62000972
- AUR62004994
- AUR62004995
- LOC110737049 (guanine deaminase-like)

Nucleotide metabolism > purines > catabolism > NSH1-NSH2 nucleoside hydrolase heterodimer (4):
AUR62028562, LOC110729333, LOC110712916, LOC110706353

Nucleotide metabolism > purines > catabolism > xanthine dehydrogenase (XDH) (3):
- LOC110736203 (xanthine dehydrogenase 1-like)
- AUR62019282
- AUR62019284

Nucleotide metabolism > purines > catabolism > urate oxidase (UOX) (2):
AUR62034169, LOC110723244

Nucleotide metabolism > purines > catabolism > S-allantoin synthase (TTL) (2):
LOC110721609, LOC110720438

Nucleotide metabolism > purines > catabolism > allantoinase (2):
LOC110693605 LOC110706896

Nucleotide metabolism > purines > catabolism > allantoate amidohydrolase (AAH) (2):
AUR62040483, LOC110703729

Nucleotide metabolism > purines > catabolism > ureidoglycine aminohydrolase (2):
AUR62007167, AUR62018839
